A KEGG organism pathway
Organism: Trichechus manatus latirostris (Florida manatee) (Eukaryotes > Animals > Mammals > other Eutheria)
The steps and any description are KEGG's general ones. This genome's genes are matched to them by orthology.

Interactions and regulation (reference wiring, genes placed by orthology)
* Key: -> activation, -| inhibition, => induced expression, =| repressed expression, --- binding, -+- dissociation, ..> indirect effect, -/- lost interaction, ... state change.
* CUBN --- AMN
* Cyanocobalamin/Methylcobalamin/Cobamide coenzyme --- the complex of CBLIF + CUBN
* CBLIF --- Cyanocobalamin/Methylcobalamin/Cobamide coenzyme
* CBLIF -+- Cyanocobalamin/Methylcobalamin/Cobamide coenzyme
* Cyanocobalamin/Methylcobalamin/Cobamide coenzyme --- MMACHC
* TCN2 --- Cyanocobalamin/Methylcobalamin/Cobamide coenzyme
* Retinol --- RBP2

Genes
* LRAT (101341410): phosphatidylcholine-retinol O-acyltransferase [K00678; EC 2.3.1.135]
* BTD (101354864): biotinidase [K01435; EC 3.5.1.12]
* ABCC1 (101342579): multidrug resistance-associated protein 1 [K05665; EC 7.6.2.3]
* ABCD4 (101354901): ATP-binding cassette sub-family D member 4 [K05678; EC 7.6.2.8]
* APOA1 (101361966): apolipoprotein A-I [K08757]
* APOA4 (101340397): apolipoprotein A-IV [K08760]
* AWAT2 (105756481): diacylglycerol O-acyltransferase 2-like protein 4 [K11156; EC 2.3.1.75, 2.3.1.76]
* SCARB1 (101343540): scavenger receptor class B member 1 [K13885]
* PNLIP (101348508): pancreatic triacylglycerol lipase [K14073; EC 3.1.1.3]
* SLC5A6 (101359462): sodium-dependent multivitamin transporter [K14386]
* APOB (101348552): apolipoprotein B [K14462]
* FOLH1 (101357352): glutamate carboxypeptidase II (folate hydrolase 1) [K14592; EC 3.4.17.21]
* SLC19A1 (101341772): folate transporter 1 [K14609]
* SLC19A3 (101353183): thiamine transporter 2 [K14610]
* 101356919: LOW QUALITY PROTEIN: thiamine transporter 2-like [K14610]
* SLC19A2 (101359746): thiamine transporter 1 [K14610]
* 101361030: solute carrier family 23 member 1-like [K14611]
* SLC46A1 (101355552): proton-coupled folate transporter isoform X1 [K14613]
* CBLIF (101353713): gastric intrinsic factor [K14615]
* CUBN (101356560): cubilin [K14616]
* LMBRD1 (101357646): probable lysosomal cobalamin transporter isoform X1 [K14617]
* MMACHC (101353030): cyanocobalamin reductase (cyanide-eliminating) / alkylcobalamin dealkylase [K14618; EC 1.16.1.6, 2.5.1.151]
* TCN2 (101341334): transcobalamin-2 [K14619]
* SLC52A3 (101350688): solute carrier family 52, riboflavin transporter, member 3 [K14620]
* PLB1 (101361095): LOW QUALITY PROTEIN: phospholipase B1, membrane-associated [K14621; EC 3.1.1.4, 3.1.1.5]
* RBP2 (101346079): retinol binding protein 2 [K14622]
* AMN (101347251): protein amnionless [K18259]

This pathway is Vitamin digestion and absorption - Trichechus manatus latirostris (Florida manatee).
KEGG pathway tmu04977
Class: Organismal Systems > Digestive system
